Hexose metabolism in Marinomonas profundimaris

Class: Carbohydrate metabolism. Proteins placed by automatic annotation (unreviewed entries).

Member: aldose 1-epimerase (EC 5.1.3.3). Genes: D104_02105 (W1S010)
  alpha-D-glucose = beta-D-glucose [RHEA:10264]
